Organism: Populus alba x Populus glandulosa

Ligands in cell-cell communication lists:
- Pag.A08G001490.1.v3.1: listed by PlantPhoneDB; from orthologs
- Pag.B08G001396.1.v3.1: listed by PlantPhoneDB; from orthologs
- Pag.B12G000616.1.v3.1: listed by PlantPhoneDB; from orthologs

Receptor: Pag.A05G000331.1.v3.1